A KEGG organism pathway
Organism: Aminipila butyrica (Prokaryotes > Bacteria > Clostridia > Aminipila)
Projected from a reference pathway through KEGG orthologs, so not all of it need apply to this organism.

Genes
* Ami103574_04925: thiolase family protein [K00626; EC 2.3.1.9]

Name of this pathway: Pinene, camphor and geraniol degradation - Aminipila butyrica
KEGG pathway abut00907
Class: Metabolism > Metabolism of terpenoids and polyketides
